Pathway: Polycomb repressive complex - Clavispora lusitaniae CBS 6936
KEGG pathway clus03083
Organism: Clavispora lusitaniae CBS 6936 (Eukaryotes > Fungi > Ascomycetes > Pichiomycetes)
Projected from a reference pathway through KEGG orthologs, so not all of it need apply to this organism.
Class: Genetic Information Processing > Chromosome

Genes:
* A9F13_01g02486: putative histone acetyltransferase type B subunit [K10752]
* A9F13_05g02717: putative histone acetyltransferase subunit [K10752]
* A9F13_07g02728: putative chromatin assembly factor subunit [K10752]
* A9F13_05g01837: putative E2 ubiquitin-conjugating protein [K06689; EC 2.3.2.23]
* A9F13_04g01496: hypothetical protein [K10276; EC 1.14.11.27]
* A9F13_05g00836: putative SCF ubiquitin ligase subunit [K03094]
* A9F13_18g00759: putative ubiquitin-specific protease [K11838; EC 3.4.19.12]
* A9F13_01g03663: putative casein kinase II subunit [K03115]
* A9F13_10g00429: putative casein kinase II subunit [K03115]
* A9F13_29g00341: hypothetical protein [K11805]
* A9F13_01g04301: putative pre-rRNA-processing protein [K14827]
* A9F13_06g03553: putative COMPASS component [K14963]
* A9F13_13g02090: putative histone deacetylase [K06067; EC 3.5.1.98]
